XMP biosynthesis via de novo pathway in Flagellimonas hymeniacidonis

Class: Purine metabolism. Proteins placed by automatic annotation (unreviewed entries).

Sub-pathway: XMP from IMP
Step 1 of 1: IMP dehydrogenase (EC 1.1.1.205). Genes: guaB (FVB32_10795, A0A5C8UZX6)
  IMP + NAD(+) + H2O = XMP + NADH + H(+) [RHEA:11708]
